Organism: Hyperthermus butylicus DSM 5456, genome GCF_000015145.1 (Crenarchaeota); 4 of 5 orthologous groups of one pathway present.

- GcvP2, Glycine cleavage system protein P (pyridoxal-binding), C-terminal domain (COG1003; EC 1.4.4.2): HBUT_RS05800 (WP_048061501.1, 517 aa)
- GcvT, Glycine cleavage system protein T (aminomethyltransferase) (COG0404; EC 2.1.2.10): HBUT_RS04355 (WP_011821999.1, 378 aa)
- GcvH, Glycine cleavage system protein H (lipoate-binding) (COG0509): HBUT_RS00925 (WP_011821370.1, 139 aa)
- Lpd, Dihydrolipoyl dehydrogenase (COG1249; EC 1.8.1.4): HBUT_RS05545 (WP_011822222.1, 455 aa)
Not found in this genome: GcvP1 (COG0403)

Pathway or system: Glycine cleavage.
